KBase model GCF_000251105.1: Arginine and proline metabolism
Organism: Methanocella conradii HZ254
11 reactions and 8 genes.
The model file names no subsystems; reactions are grouped by the subsystem or pathway that their identifiers have in BiGG, VMH, KEGG or MetaCyc, so a group may be only a fragment of its pathway.

- L-Glutamate5-semialdehyde -> H2O + H+ + 1-Pyrroline-5-carboxylate in the cytosol. L-glutamate 5-semialdehyde dehydratase (spontaneous), no gene assigned.
- 2-Oxoglutarate + N-Acetylornithine <-> L-Glutamate + 2-Acetamido-5-oxopentanoate in the cytosol. N2-Acetyl-L-ornithine:2-oxoglutarate aminotransferase (EC 2.6.1.11), encoded by MTC_RS03465.
- Acetyl-CoA + L-Glutamate -> CoA + H+ + N-Acetyl-L-glutamate in the cytosol. Acetyl-CoA:L-glutamate N-acetyltransferase (EC 2.3.1.1), encoded by argJ.
- L-Glutamate + N-Acetylornithine <-> Ornithine + N-Acetyl-L-glutamate in the cytosol. N2-Acetyl-L-ornithine:L-glutamate N-acetyltransferase (EC 2.3.1.35), encoded by argJ.
- Ornithine -> NH3 + L-Proline in the cytosol. L-ornithine ammonia-lyase (cyclizing; L-proline-forming) (EC 4.3.1.12), encoded by ala.
- H2O + N-Acetylornithine <-> Acetate + Ornithine in the cytosol. N2-Acetyl-L-ornithine amidohydrolase (EC 3.5.1.14, 3.5.1.16), encoded by MTC_RS01650.
- Ornithine + Carbamoylphosphate -> Phosphate + H+ + Citrulline in the cytosol. Carbamoyl-phosphate:L-ornithine carbamoyltransferase (EC 2.1.3.3), encoded by argF.
- Ornithine + H+ -> CO2 + Putrescine in the cytosol. L-ornithine carboxy-lyase (putrescine-forming) (EC 4.1.1.17), no gene assigned.
- ATP + N-Acetyl-L-glutamate <-> ADP + n-acetylglutamyl-phosphate in the cytosol. ATP:N-acetyl-L-glutamate 5-phosphotransferase (EC 2.7.2.8), encoded by argB.
- NADPH + H+ + n-acetylglutamyl-phosphate -> NADP + Phosphate + 2-Acetamido-5-oxopentanoate in the cytosol. N-acetyl-L-glutamate-5-semialdehyde:NADP+ 5-oxidoreductase (phosphrylating) (EC 1.2.1.38), encoded by argC.
- H2O + Agmatine -> Urea + Putrescine in the cytosol. Agmatine amidinohydrolase (EC 3.5.3.11), encoded by speB.